One subsystem of iYL619_PCP (YeastsModels), a genome-scale metabolic model of Yarrowia lipolytica CLIB122: 21 reactions and 4 genes.

reaction | equation | compartment | EC | gene rule | PMID
Acetyl-CoA:carbon-dioxide ligase (ADP-forming) | ATP + Acetyl-CoA + Bicarbonate <-> ADP + Phosphate + Malonyl-CoA + H+ | cytoplasm | - | YALI0C11407g | -
Malonyl-CoA:[acyl-carrier-protein] S-malonyltransferase | Malonyl-CoA + acyl carrier protein <-> CoA + Malonyl-[acyl-carrier protein] | cytoplasm | - | YALI0B19382g and YALI0B15059g | -
fatty acyl-ACP synthase (n-C8:0ACP), lumped reaction | Acetyl-ACP + 9 H+ + 3 Malonyl-[acyl-carrier protein] + 6 NADPH -> 3 acyl carrier protein + 3 CO2 + 3 H2O + 6 NADP+ + Octanoyl-ACP (n-C8:0ACP) | cytoplasm | - | YALI0B15059g and YALI0B19382g and YALI0F30679g | -
acetyl-CoA:[acyl-carrier-protein] S-acetyltransferase | Acetyl-CoA + acyl carrier protein -> CoA + Acetyl-ACP | cytoplasm | - | YALI0B19382g and YALI0B15059g | -
fatty-acyl-ACP hydrolase | Dodecanoyl-ACP (n-C12:0ACP) + H2O <-> acyl carrier protein + Dodecanoate (n-C12:0) + H+ | cytoplasm | - | YALI0B15059g and YALI0B19382g | -
fatty-acyl-ACP hydrolase | H2O + Myristoyl-ACP (n-C14:0ACP) <-> acyl carrier protein + H+ + tetradecanoate (n-C14:0) | cytoplasm | - | YALI0B15059g and YALI0B19382g | -
fatty-acyl-ACP hydrolase | H2O + cis-tetradec-7-enoyl-[acyl-carrier protein] (n-C14:1) <-> acyl carrier protein + H+ + tetradecenoate (n-C14:1) | cytoplasm | - | YALI0B15059g and YALI0B19382g | -
fatty-acyl-ACP hydrolase | H2O + Palmitoyl-ACP (n-C16:0ACP) <-> acyl carrier protein + H+ + Hexadecanoate (n-C16:0) | cytoplasm | - | YALI0B15059g and YALI0B19382g | -
fatty-acyl-ACP hydrolase | H2O + cis-hexadec-9-enoyl-[acyl-carrier protein] (n-C16:1) <-> acyl carrier protein + H+ + Hexadecenoate (n-C16:1) | cytoplasm | - | YALI0B15059g and YALI0B19382g | -
fatty-acyl-ACP hydrolase | H2O + Octadecanoyl-ACP (n-C18:0ACP) <-> acyl carrier protein + H+ + octadecanoate (n-C18:0) | cytoplasm | - | YALI0B15059g and YALI0B19382g | -
fatty-acyl-ACP hydrolase | H2O + cis-octadec-11-enoyl-[acyl-carrier protein] (n-C18:1) <-> acyl carrier protein + H+ + octadecenoate (n-C18:1) | cytoplasm | - | YALI0B15059g and YALI0B19382g | -
fatty-acyl-ACP hydrolase | H2O + Octadecynoyl-ACP (n-C18:2ACP) <-> acyl carrier protein + H+ + octadecadienoate (n-C18:2) | cytoplasm | - | YALI0B15059g and YALI0B19382g | -
fatty-acyl-ACP synthase (n-C10:0ACP) | 3 H+ + Malonyl-[acyl-carrier protein] + 2 NADPH + Octanoyl-ACP (n-C8:0ACP) -> acyl carrier protein + CO2 + Decanoyl-ACP (n-C10:0ACP) + H2O + 2 NADP+ | cytoplasm | - | YALI0B15059g and YALI0B19382g and YALI0F30679g | -
fatty-acyl-ACP synthase (n-C12:0ACP) | Decanoyl-ACP (n-C10:0ACP) + 3 H+ + Malonyl-[acyl-carrier protein] + 2 NADPH -> acyl carrier protein + CO2 + Dodecanoyl-ACP (n-C12:0ACP) + H2O + 2 NADP+ | cytoplasm | - | YALI0B15059g and YALI0B19382g and YALI0F30679g | -
fatty-acyl-ACP synthase (n-C14:0ACP) | Dodecanoyl-ACP (n-C12:0ACP) + 3 H+ + Malonyl-[acyl-carrier protein] + 2 NADPH -> acyl carrier protein + CO2 + H2O + Myristoyl-ACP (n-C14:0ACP) + 2 NADP+ | cytoplasm | - | YALI0B15059g and YALI0B19382g and YALI0F30679g | -
fatty-acyl-ACP synthase (n-C16:1ACP) | 4 H+ + Malonyl-[acyl-carrier protein] + Myristoyl-ACP (n-C14:0ACP) + 3 NADPH + O2 -> acyl carrier protein + CO2 + 3 H2O + cis-hexadec-9-enoyl-[acyl-carrier protein] (n-C16:1) + 3 NADP+ | cytoplasm | - | YALI0B15059g and YALI0B19382g and YALI0F30679g | -
fatty-acyl-ACP synthase (n-C16:0ACP) | 3 H+ + Malonyl-[acyl-carrier protein] + Myristoyl-ACP (n-C14:0ACP) + 2 NADPH -> acyl carrier protein + CO2 + H2O + 2 NADP+ + Palmitoyl-ACP (n-C16:0ACP) | cytoplasm | - | YALI0B15059g and YALI0B19382g and YALI0F30679g | -
fatty-acyl-ACP synthase (n-C18:2ACP) | 5 H+ + Malonyl-[acyl-carrier protein] + 4 NADPH + 2 O2 + Palmitoyl-ACP (n-C16:0ACP) -> acyl carrier protein + CO2 + 5 H2O + 4 NADP+ + Octadecynoyl-ACP (n-C18:2ACP) | cytoplasm | - | YALI0B15059g and YALI0B19382g and YALI0F30679g | -
fatty-acyl-ACP synthase (n-C18:1ACP) | 4 H+ + Malonyl-[acyl-carrier protein] + 3 NADPH + O2 + Palmitoyl-ACP (n-C16:0ACP) -> acyl carrier protein + CO2 + 3 H2O + 3 NADP+ + cis-octadec-11-enoyl-[acyl-carrier protein] (n-C18:1) | cytoplasm | - | YALI0B15059g and YALI0B19382g and YALI0F30679g | -
fatty-acyl-ACP synthase (n-C18:0ACP) | 3 H+ + Malonyl-[acyl-carrier protein] + 2 NADPH + Palmitoyl-ACP (n-C16:0ACP) -> acyl carrier protein + CO2 + H2O + 2 NADP+ + Octadecanoyl-ACP (n-C18:0ACP) | cytoplasm | - | YALI0B15059g and YALI0B19382g and YALI0F30679g | -
fatty-acyl-ACP synthase (n-C14:1ACP) | Dodecanoyl-ACP (n-C12:0ACP) + 4 H+ + Malonyl-[acyl-carrier protein] + 3 NADPH + O2 -> acyl carrier protein + CO2 + 3 H2O + 3 NADP+ + cis-tetradec-7-enoyl-[acyl-carrier protein] (n-C14:1) | cytoplasm | - | YALI0B15059g and YALI0B19382g and YALI0F30679g | -

Genes: YALI0B19382g, YALI0B15059g, YALI0C11407g, YALI0F30679g

Subsystem: Fatty acid biosynthesis